beta-Lactam resistance - Mageeibacillus indolicus
KEGG pathway clo01501
Organism: Mageeibacillus indolicus (Prokaryotes > Bacteria > Clostridia > Mageeibacillus)
Projected from a reference pathway through KEGG orthologs, so not all of it need apply to this organism.
Class: Human Diseases > Drug resistance: antimicrobial

The beta-lactam antibiotics are the most widely used group of antibiotics, which exert their effect by interfering with the structural crosslinking of peptidoglycans in bacterial cell walls. Over the past decades, a rapid increase in the number of beta-lactam-resistant clinical isolates is observed. Bacterial resistance to beta-lactam antibiotics can be achieved by any of the following strategies: producing inactivating enzymes called beta-lactamases, altering the beta-lactam targets of penicillin-binding proteins (PBPs), reducing transport of beta-lactams into the periplasmic space via changes in porins, and using the mechanisms for exclusion of beta-lactams by way of efflux pumps. Resistance may result from intrinsic properties of organisms, through gene mutations, and through plasmid- and transposon-specified genes.

Interactions and regulation (reference wiring, genes placed by orthology):
* Key: -> activation, -| inhibition, => induced expression, =| repressed expression, --- binding, -+- dissociation, ..> indirect effect, -/- lost interaction, ... state change.
* HMPREF0868_0983 [penP]/HMPREF0868_1383 [penP] -| beta-Lactam antibiotics
* beta-Lactam antibiotics -| HMPREF0868_0031 [mrcA]

Genes:
* HMPREF0868_0983: hypothetical protein [K17836; EC 3.5.2.6]
* HMPREF0868_1383: hypothetical protein [K17836; EC 3.5.2.6]
* HMPREF0868_0031: transglycosylase [K05366; EC 2.4.99.28, 3.4.16.4]
